A KEGG organism pathway
Organism: Luteibacter aegosomatis (Prokaryotes > Bacteria > other Gammaproteobacteria > Luteibacter)
Projected from a reference pathway through KEGG orthologs, so not all of it need apply to this organism.
Only part of this genome's gene assignments is listed here.

Reaction sequence 1 (genes listed for only part of it)
1. D-Glucose 1-phosphate => ADP-glucose. Reaction R00948.
2. ADP-glucose => Amylose. Reaction R02421.
3. Amylose <=> Starch (R02110, EC 2.4.1.18). Catalysed by 1,4-alpha-glucan branching enzyme: glgB (L2Y94_08330).
4. Starch => Maltodextrin. Reaction R11261.
5. Maltodextrin <=> 1-alpha-D-[(1->4)-alpha-D-Glucosyl](n-1)-alpha-D-glucopyranoside (R01824, EC 5.4.99.15). Catalysed by (1->4)-alpha-D-glucan 1-alpha-D-glucosylmutase: treY (L2Y94_08350).
6. 1-alpha-D-[(1->4)-alpha-D-Glucosyl](n-1)-alpha-D-glucopyranoside => alpha,alpha-Trehalose. 1-alpha-D-[(1->4)-alpha-D-Glucosyl](n-1)-alpha-D-glucopyranoside + H2O <=> alpha,alpha-Trehalose + Maltodextrin (R11256, EC 3.2.1.141). Catalysed by maltooligosyltrehalose trehalohydrolase: treZ (L2Y94_08340).

Reaction sequence 2
1. Starch => D-Glucose 1-phosphate. Starch + Orthophosphate <=> Amylose + D-Glucose 1-phosphate (R02111, EC 2.4.1.1). Catalysed by glycogen phosphorylase: glgP (L2Y94_10850); 4-alpha-glucanotransferase: malQ (L2Y94_08345).
2. D-Glucose 1-phosphate <=> D-Glucose 6-phosphate (R08639, EC 5.4.2.2). Catalysed by phosphoglucomutase: pgm (L2Y94_11740); phosphomannomutase / phosphoglucomutase: L2Y94_03960, L2Y94_20105.

Further reactions
D-Glucose 1-phosphate => UDP-glucose. UTP + D-Glucose 1-phosphate <=> Diphosphate + UDP-glucose (R00289, EC 2.7.7.9). Catalysed by UTP--glucose-1-phosphate uridylyltransferase: galU (L2Y94_08390).
D-Glucose => D-Glucose 6-phosphate. ATP + D-Glucose <=> ADP + D-Glucose 6-phosphate (R00299, EC 2.7.1.2). Catalysed by glucokinase: glk (L2Y94_01725), glk (L2Y94_20605).
D-Glucose 6-phosphate <=> D-Fructose 6-phosphate (R00771, EC 5.3.1.9). Catalysed by glucose-6-phosphate isomerase: pgi (L2Y94_13675).
UDP-glucose + D-Glucose 6-phosphate => alpha,alpha'-Trehalose 6-phosphate. UDP-glucose + alpha-D-Glucose 6-phosphate <=> UDP + alpha,alpha'-Trehalose 6-phosphate (R02737, EC 2.4.1.15). Catalysed by trehalose 6-phosphate synthase: otsA (L2Y94_17395).
alpha,alpha'-Trehalose 6-phosphate => alpha,alpha-Trehalose. alpha,alpha'-Trehalose 6-phosphate + H2O <=> alpha,alpha-Trehalose + Orthophosphate (R02778, EC 3.1.3.12). Catalysed by trehalose 6-phosphate phosphatase: otsB (L2Y94_17390).
alpha-Maltose 1-phosphate => Amylose. alpha-Maltose 1-phosphate + Amylose(n) <=> Orthophosphate + Amylose(n+2) (R09994, EC 2.4.99.16). Catalysed by starch synthase (maltosyl-transferring): L2Y94_08320.
Cellobiose => D-Glucose. Cellobiose + H2O <=> 2 D-Glucose (R00306, EC 3.2.1.21). Catalysed by beta-glucosidase: L2Y94_10205, L2Y94_20585.
6-Phospho-beta-D-glucosyl-(1,4)-D-glucose => D-Glucose 6-phosphate + D-Glucose. 6-Phospho-beta-D-glucosyl-(1,4)-D-glucose + H2O <=> D-Glucose + D-Glucose 6-phosphate (R00839, EC 3.2.1.86). Catalysed by 6-phospho-beta-glucosidase: L2Y94_10515.
Cellodextrin => Cellobiose + D-Glucose. Cellodextrin + (n-2) H2O <=> (n-2) D-Glucose + Cellobiose (R02887, EC 3.2.1.21). Catalysed by beta-glucosidase: L2Y94_10205, L2Y94_20585.
Starch <=> Dextrin + Maltose (R02112, EC 3.2.1.1). Catalysed by maltose alpha-D-glucosyltransferase / alpha-amylase: treS (L2Y94_08325).
Maltose <=> alpha,alpha-Trehalose (R01557, EC 5.4.99.16). Catalysed by maltose alpha-D-glucosyltransferase / alpha-amylase: treS.
Maltose => D-Glucose + Amylose. Amylose + n D-Glucose <=> n Maltose (R05196, EC 2.4.1.25). Catalysed by 4-alpha-glucanotransferase: malQ.
Maltodextrin => Maltose. Maltodextrin + H2O <=> Maltose (R11262, EC 3.2.1.1). Catalysed by maltose alpha-D-glucosyltransferase / alpha-amylase: treS.
beta-D-Glucoside => D-Glucose. beta-D-Glucoside + H2O <=> D-Glucose + ROH (R03527, EC 3.2.1.21). Catalysed by beta-glucosidase: L2Y94_10205, L2Y94_20585.

This pathway is Starch and sucrose metabolism - Luteibacter aegosomatis.
KEGG pathway laeg00500
Class: Metabolism > Carbohydrate metabolism
